Ribosome biogenesis in eukaryotes - Egretta garzetta (little egret)
KEGG pathway egz03008
Organism: Egretta garzetta (little egret) (Eukaryotes > Animals > Birds > other Neoaves)
Genes are placed on KEGG's reference pathway by orthology. The organism may not use every step.
Only part of this genome's gene assignments is listed here.
Class: Genetic Information Processing > Translation

Genes
* POP1 (104125821): ribonucleases P/MRP protein subunit POP1 [K01164; EC 3.1.26.5]
* CSNK2A1 (104130018): casein kinase II subunit alpha [K03097; EC 2.7.11.1]
* CSNK2A2 (104130339): casein kinase II subunit alpha' [K03097; EC 2.7.11.1]
* EIF6 (104135625): translation initiation factor 6 [K03264]
* POP5 (104129893): ribonuclease P/MRP protein subunit POP5 [K03537; EC 3.1.26.5]
* POP4 (104125561): ribonuclease P protein subunit p29 [K03538; EC 3.1.26.5]
* RPP30 (104129047): ribonuclease P protein subunit p30 [K03539; EC 3.1.26.5]
* DROSHA (104123475): ribonuclease 3 [K03685; EC 3.1.26.3]
* GTPBP4 (104128539): nucleolar GTP-binding protein [K06943]
* RIOK1 (104127701): serine/threonine-protein kinase RIO1 [K07178; EC 2.7.11.1]
* RIOK2 (104135030): serine/threonine-protein kinase RIO2 [K07179; EC 2.7.11.1]
* NMD3 (104122267): 60S ribosomal export protein NMD3 [K07562]
* RAN (104127186): GTP-binding nuclear protein Ran [K07936]
* RCL1 (104135382): RNA 3'-terminal phosphate cyclase-like protein [K11108]
* DKC1 (104124801): H/ACA ribonucleoprotein complex subunit 4 [K11131; EC 5.4.99.-]
* NOB1 (104129696): RNA-binding protein NOB1 [K11883]
* XRN1 (104127112): 5'-3' exoribonuclease 1 isoform X1 [K12618; EC 3.1.13.-]
* XRN2 (104133448): 5'-3' exoribonuclease 2 [K12619; EC 3.1.13.-]
* SNU13 (104134256): U4/U6 small nuclear ribonucleoprotein SNU13 [K12845]
* 104133289: uncharacterized protein LOC104133289 [K13288; EC 3.1.-.-]
* NXT2 (104133276): NTF2-related export protein 2 [K14285]
* XPO1 (104128699): exportin-1 [K14290]
* 118451786: small nucleolar RNA SNORD3 [K14483]
* NAT10 (104124685): N-acetyltransferase 10 [K14521; EC 2.3.1.-]
* RPP38 (104128752): ribonuclease P protein subunit p38 [K14523; EC 3.1.26.5]
* RPP25 (104130843): ribonuclease P protein subunit p25 [K14525; EC 3.1.26.5]
* RPP25L (104133875): ribonuclease P protein subunit p25-like protein [K14525; EC 3.1.26.5]
* RPP40 (104127683): ribonuclease P protein subunit p40 [K14530; EC 3.1.26.5]
* EFL1 (104130944): ribosome assembly protein 1 [K14536; EC 3.6.5.-]
* GNL2 (104127318): nuclear GTP-binding protein [K14537]
* GNL3 (104126683): nuclear GTP-binding protein [K14538]
* LSG1 (104127088): large subunit GTPase 1 [K14539; EC 3.6.1.-]
* NOL6 (104122134): U3 small nucleolar RNA-associated protein 22 [K14544]
* RRP7A (104134267): ribosomal RNA-processing protein 7 [K14545]
* WDR43 (104134598): U3 small nucleolar RNA-associated protein 5 [K14546]
* UTP4 (104129688): U3 small nucleolar RNA-associated protein 4 [K14548]
* UTP15 (104129266): U3 small nucleolar RNA-associated protein 15 [K14549]
* HEATR1 (104131041): U3 small nucleolar RNA-associated protein 10 [K14550]
* WDR75 (104130497): NET1-associated nuclear protein 1 (U3 small nucleolar RNA-associated protein 17) [K14552]
* UTP18 (104125352): U3 small nucleolar RNA-associated protein 18 [K14553]
* WDR36 (104135066): U3 small nucleolar RNA-associated protein 21 [K14554]
* TBL3 (104127733): U3 small nucleolar RNA-associated protein 13 [K14555]
* WDR3 (104126579): U3 small nucleolar RNA-associated protein 12 [K14556]
* UTP6 (104123749): U3 small nucleolar RNA-associated protein 6 [K14557]
* PWP2 (104128202): periodic tryptophan protein 2 [K14558]
* MPHOSPH10 (104130758): U3 small nucleolar RNA-associated protein MPP10 [K14559]
* TCOF1 (104123530): Treacher Collins syndrome protein [K14562]
* 104128524: rRNA 2'-O-methyltransferase fibrillarin [K14563; EC 2.1.1.-]
* NOP58 (104130477): nucleolar protein 58 [K14565]
* FCF1 (104133232): U3 small nucleolar RNA-associated protein 24 [K14566]
* 104123460: U3 small nucleolar RNA-associated protein 14 [K14567]
* EMG1 (104126542): ribosomal RNA small subunit methyltransferase NEP1 [K14568; EC 2.1.1.260]
* BMS1 (104129089): ribosome biogenesis protein BMS1 [K14569]
* 104123039: RNA exonuclease [K14570; EC 3.1.-.-]
* REXO1 (104127748): RNA exonuclease [K14570; EC 3.1.-.-]
* REXO5 (104135867): RNA exonuclease [K14570; EC 3.1.-.-]
* NVL (104124681): ribosome biogenesis ATPase [K14571]
* MDN1 (104135386): midasin [K14572]
* SBDS (104131770): ribosome maturation protein SDO1 [K14574]
* AFG2A (104129316): ATPase family gene 2 protein homolog A [K14575]
* AK6 (104128346): adenylate kinase isoenzyme 6 [K18532; EC 2.7.4.3]
